Pyruvate fermentation to lactate in Marinococcus halophilus

Class: Fermentation. Proteins placed by automatic annotation (unreviewed entries).

Sub-pathway: (S)-lactate from pyruvate
Step 1 of 1: L-lactate dehydrogenase (EC 1.1.1.27). Genes: ldh (MHA01_21520, A0A510YA25)
  (S)-lactate + NAD(+) = pyruvate + NADH + H(+) [RHEA:23444]
